RNA biosynthesis > RNA polymerase II-dependent transcription > transcription initiation > TFIIf basal transcription factor heterodimer > subunit alpha
Oryza sativa ssp. indica, MapMan bin assignment (PLAZA 5.0)

Identifier: 15.3.3.4.1
Parent bin: RNA biosynthesis > RNA polymerase II-dependent transcription > transcription initiation > TFIIf basal transcription factor heterodimer

Genes assigned to this bin (2):
- OsR498G1018308400.01
- OsR498G0305588800.01
